Pyruvate fermentation to lactate in Furculomyces boomerangus

Class: Fermentation. Proteins placed by automatic annotation (unreviewed entries).

Sub-pathway: (S)-lactate from pyruvate
Step 1 of 1: L-lactate dehydrogenase (EC 1.1.1.27). Genes: BB559_004589 (A0A2T9YDQ7)
  (S)-lactate + NAD(+) = pyruvate + NADH + H(+) [RHEA:23444]
